L-histidine degradation into L-glutamate in Oceanites oceanicus

Class: Amino-acid degradation. Proteins placed by automatic annotation (unreviewed entries).

Sub-pathway: N-formimidoyl-L-glutamate from L-histidine
Step 3 of 3: imidazolonepropionase (EC 3.5.2.7). Genes: Amdhd1 (OCEOCE_R14302, A0A7K8TYV5)
  4-imidazolone-5-propanoate + H2O = N-formimidoyl-L-glutamate [RHEA:23660]

Not placed at a step:
Other members. Genes: Ftcd (OCEOCE_R07470, A0A7K8UAW7)
